MapMan bin: RNA biosynthesis > transcriptional regulation > transcription factor (ARID)
Species: Solanum lycopersicum
Database: MapMan bin assignment (MapMan store resource 539)
Identifier: 15.5.25
Parent bin: RNA biosynthesis > transcriptional regulation

Genes assigned to this bin (10):
- LOC101244579 (AT-rich interactive domain-containing protein 5)
- LOC101256091 (AT-rich interactive domain-containing protein 1-like)
- Solyc01g017030
- Solyc01g017790
- Solyc01g018070
- Solyc01g094820
- Solyc01g150121
- Solyc04g025930
- Solyc08g081290
- Solyc12g095740
